Organism: Lentilactobacillus curieae. Proteins placed by automatic annotation (unreviewed entries).

Sub-pathway: isopentenyl diphosphate from 1-deoxy-D-xylulose 5-phosphate
Step 3 of 6: 4-(cytidine 5'-diphospho)-2-C-methyl-D-erythritol kinase (EC 2.7.1.148). Genes: ispE (PL11_007130, A0A1S6QJD6)
  4-CDP-2-C-methyl-D-erythritol + ATP = 4-CDP-2-C-methyl-D-erythritol 2-phosphate + ADP + H(+) [RHEA:18437]

Pathway: isopentenyl diphosphate biosynthesis via DXP pathway (isoprenoid biosynthesis) in Lentilactobacillus curieae.
